Biotin biosynthesis in Thiopseudomonas alkaliphila

Class: Cofactor biosynthesis. Proteins placed by automatic annotation (unreviewed entries).

Sub-pathway: 7,8-diaminononanoate from 8-amino-7-oxononanoate (SAM route)
Step 1 of 1: adenosylmethionine--8-amino-7-oxononanoate transaminase (EC 2.6.1.62). Genes: bioA (AKN88_05945, A0A0K1XDQ0)
  (8S)-8-amino-7-oxononanoate + S-adenosyl-L-methionine = S-adenosyl-4-methylsulfanyl-2-oxobutanoate + (7R,8S)-7,8-diammoniononanoate [RHEA:16861]

Sub-pathway: biotin from 7,8-diaminononanoate
Step 1 of 2: dethiobiotin synthase (EC 6.3.3.3). Genes: bioD (AKN88_05655, A0A0K1XE61)
  (7R,8S)-7,8-diammoniononanoate + CO2 + ATP = (4R,5S)-dethiobiotin + ADP + phosphate + 3 H(+) [RHEA:15805]
Step 2 of 2: biotin synthase (EC 2.8.1.6). Genes: bioB (AKN88_05635, A0A0K1XDY3)
  (4R,5S)-dethiobiotin + (sulfur carrier)-SH + 2 reduced [2Fe-2S]-[ferredoxin] + 2 S-adenosyl-L-methionine = (sulfur carrier)-H + biotin + 2 5'-deoxyadenosine + 2 L-methionine + 2 oxidized [2Fe-2S]-[ferredoxin] [RHEA:22060]

Not placed at a step:
Member: malonyl-[acyl-carrier protein] O-methyltransferase (EC 2.1.1.197). Genes: bioC (AKN88_05650, A0A0K1XE74)
  malonyl-[ACP] + S-adenosyl-L-methionine = malonyl-[ACP] methyl ester + S-adenosyl-L-homocysteine [RHEA:17105]
Member: 8-amino-7-oxononanoate synthase (EC 2.3.1.47). Genes: bioF (AKN88_05640, A0A0K1XDJ1)
  6-carboxyhexanoyl-[ACP] + L-alanine + H(+) = (8S)-8-amino-7-oxononanoate + holo-[ACP] + CO2 [RHEA:42288]
